Streptococcus pneumoniae D39: enzymatic reactions outside pathways, EC 6.4

Source: SPNE373153Cyc

Reactions:
- ATP + acetyl-CoA + bicarbonate <=> H+ + malonyl-CoA + phosphate + ADP (EC 6.4.1.2; ACETYL-COA-CARBOXYLTRANSFER-RXN)
   enzyme: acetyl-CoA carboxylase subunit alpha, encoded by accA (SPD_0390); located in cytoplasm
   enzyme: acetyl-CoA carboxylase subunit beta, encoded by accD (SPD_0389); located in cytoplasm
   enzyme: acetyl-CoA carboxylase biotin carboxylase subunit, encoded by accC (SPD_0388); located in cytoplasm
   enzyme: acetyl-CoA carboxylase biotin carboxyl carrier protein subunit, encoded by accB (SPD_0386); located in unknown space
